N(7)-methylguanine-tRNA biosynthesis in Aeromonas salmonicida subsp. pectinolytica 34mel

Class: tRNA modification. Proteins placed by automatic annotation (unreviewed entries).

Member: tRNA (guanine(46)-N(7))-methyltransferase (EC 2.1.1.33). Genes: trmB (Asalp_38570, T0PNA4)
  guanosine(46) in tRNA + S-adenosyl-L-methionine = N(7)-methylguanosine(46) in tRNA + S-adenosyl-L-homocysteine [RHEA:42708]
